Glycine biosynthesis in Devosia lucknowensis

Class: Amino-acid biosynthesis. Proteins placed by automatic annotation (unreviewed entries).

Sub-pathway: glycine from L-serine
Step 1 of 1: glycine hydroxymethyltransferase (EC 2.1.2.1). Genes: glyA (SAMN06295905_0721, A0A1Y6ENK9)
  (6R)-5,10-methylene-5,6,7,8-tetrahydrofolate + glycine + H2O = (6S)-5,6,7,8-tetrahydrofolate + L-serine [RHEA:15481]
